# Cell wall organisation > cell wall proteins > hydroxyproline-rich glycoprotein activities > arabinogalactan-protein activities > Fasciclin-type arabinogalactan protein (FLA)

Organism: Triticum dicoccoides
Source: MapMan bin assignment (PLAZA 5.0)

Genes assigned to this bin (44):
LOC119341298, TRIDC5BG065780, LOC119275032, LOC119339802, LOC119268632, LOC119302008, LOC119365143, TRIDC2BG051050, LOC119310790, TRIDC5AG061710, LOC119367933, TRIDC5AG027590, TRIDC1BG067270, TRIDC1BG048280, LOC119359434, LOC119330610, TRIDC5BG046060, TRIDC3AG051630, TRIDC2AG048590, TRIDC3BG040920, TRIDC5AG042190, LOC119367780, TRIDC1AG042530, LOC119320281, TRIDC5AG039420,
LOC119364771, LOC119356013, LOC119332547, LOC119355606, LOC119366451, TRIDC2AG038580, LOC119317719, TRIDC3AG012590, TRIDC5BG041850, LOC119354521, TRIDC5BG029010, TRIDC7BG023500, TRIDC2AG048600, LOC119363800, TRIDC2BG041870, TRIDC5AG069910, TRIDC1AG058370, LOC119291835, TRIDC3BG058340

Identifier: 21.4.1.1.3
Parent bin: Cell wall organisation > cell wall proteins > hydroxyproline-rich glycoprotein activities > arabinogalactan-protein activities
